DTDP-L-rhamnose biosynthesis in Alloacidobacterium dinghuense

Class: Carbohydrate biosynthesis. Proteins placed by automatic annotation (unreviewed entries).

Member: dTDP-4-dehydrorhamnose 3,5-epimerase (EC 5.1.3.13). Genes: rfbC (H7849_25865, A0A7G8BIJ3), rfbC (H7849_06030, A0A7G8BLT4)
  dTDP-4-dehydro-6-deoxy-alpha-D-glucose = dTDP-4-dehydro-beta-L-rhamnose [RHEA:16969]
Member: dTDP-4-dehydrorhamnose reductase (EC 1.1.1.133). Genes: rfbD (H7849_25870, A0A7G8BIJ4)
  dTDP-beta-L-rhamnose + NADP(+) = dTDP-4-dehydro-beta-L-rhamnose + NADPH + H(+) [RHEA:21796]
